# frontotemporal dementia 1

Organism: Mus musculus
Source: Rat Genome Database disease ontology annotations
Evidence codes: ISO sequence orthology

A frontotemporal dementia that has material basis in heterozygous mutation in the MAPT gene, which encodes microtubule-associated protein tau, on chromosome 17q21.

Genes annotated directly (2):
- Mapt (microtubule-associated protein tau): susceptibility, ISO from OMIM
- Psen1 (presenilin 1): ISO from OMIM

Identifier: DOID:0051060
Synonyms: FTD1
Parent terms: is a frontotemporal dementia
